# Folate biosynthesis - Paracoccus versutus
KEGG pathway pver00790
Organism: Paracoccus versutus (Prokaryotes > Bacteria > Alphaproteobacteria > Paracoccus)
Projected from a reference pathway through KEGG orthologs, so not all of it need apply to this organism.
Class: Metabolism > Metabolism of cofactors and vitamins

[PreQ1 biosynthesis, GTP => 7-Aminomethyl-7-deazaguanine (module M00988, complete in this genome)]
1) GTP => Formamidopyrimidine nucleoside triphosphate. GTP + H2O <=> Formamidopyrimidine nucleoside triphosphate (R00428, EC 3.5.4.16). Catalysed by GTP cyclohydrolase IB: E3U25_04185.
2) Formamidopyrimidine nucleoside triphosphate => 2,5-Diaminopyrimidine nucleoside triphosphate. Formamidopyrimidine nucleoside triphosphate + H2O <=> 2,5-Diaminopyrimidine nucleoside triphosphate + Formate (R05046, EC 3.5.4.16). Catalysed by GTP cyclohydrolase IB: E3U25_04185.
3) 2,5-Diaminopyrimidine nucleoside triphosphate <=> 2,5-Diamino-6-(5'-triphosphoryl-3',4'-trihydroxy-2'-oxopentyl)-amino-4-oxopyrimidine (R05048, EC 3.5.4.16). Catalysed by GTP cyclohydrolase IB: E3U25_04185.
4) 2,5-Diamino-6-(5'-triphosphoryl-3',4'-trihydroxy-2'-oxopentyl)-amino-4-oxopyrimidine => 7,8-Dihydroneopterin 3'-triphosphate. 7,8-Dihydroneopterin 3'-triphosphate + H2O <=> 2,5-Diamino-6-(5'-triphosphoryl-3',4'-trihydroxy-2'-oxopentyl)-amino-4-oxopyrimidine (R04639, EC 3.5.4.16). Catalysed by GTP cyclohydrolase IB: E3U25_04185.
5) 7,8-Dihydroneopterin 3'-triphosphate => 6-Carboxy-5,6,7,8-tetrahydropterin. 7,8-Dihydroneopterin 3'-triphosphate + H2O <=> 6-Carboxy-5,6,7,8-tetrahydropterin + Acetaldehyde + Triphosphate (R09959, EC 4.1.2.50). Catalysed by 6-pyruvoyltetrahydropterin/6-carboxytetrahydropterin synthase: E3U25_07500.
6) 6-Carboxy-5,6,7,8-tetrahydropterin => 7-Carboxy-7-carbaguanine. 6-Carboxy-5,6,7,8-tetrahydropterin <=> 7-Carboxy-7-carbaguanine + Ammonia (R10002, EC 4.3.99.3). Catalysed by 7-carboxy-7-deazaguanine synthase: queE (E3U25_07495).
7) 7-Carboxy-7-carbaguanine => 7-Cyano-7-carbaguanine. 2 ATP + Ammonia + 7-Carboxy-7-carbaguanine <=> 2 AMP + 2 Diphosphate + 7-Cyano-7-carbaguanine (R09978, EC 6.3.4.20). Catalysed by 7-cyano-7-deazaguanine synthase: queC (E3U25_07505).
8) 7-Cyano-7-carbaguanine => 7-Aminomethyl-7-carbaguanine. 7-Aminomethyl-7-carbaguanine + 2 NADP+ <=> 7-Cyano-7-carbaguanine + 2 NADPH + 2 H+ (R07605, EC 1.7.1.13). Catalysed by 7-cyano-7-deazaguanine reductase: queF (E3U25_07490).

[Molybdenum cofactor biosynthesis, GTP => molybdenum cofactor (module M00880, complete in this genome)]
1) GTP => (8S)-3',8-Cyclo-7,8-dihydroguanosine 5'-triphosphate. GTP + S-Adenosyl-L-methionine + Reduced acceptor <=> (8S)-3',8-Cyclo-7,8-dihydroguanosine 5'-triphosphate + 5'-Deoxyadenosine + L-Methionine + Acceptor (R09394, EC 4.1.99.22). Catalysed by GTP 3',8-cyclase: moaA (E3U25_16995).
2) (8S)-3',8-Cyclo-7,8-dihydroguanosine 5'-triphosphate => Precursor Z. (8S)-3',8-Cyclo-7,8-dihydroguanosine 5'-triphosphate + H2O <=> Precursor Z + Diphosphate (R11372, EC 4.6.1.17). Catalysed by cyclic pyranopterin monophosphate synthase: moaC (E3U25_23365).
3) Precursor Z => Molybdopterin. Precursor Z + 2 Thiocarboxy-[sulfur-carrier protein] <=> Molybdopterin + 2 Sulfur-carrier protein (R09395, EC 2.8.1.12). Catalysed by molybdopterin synthase catalytic subunit: E3U25_17655.
4) Molybdopterin => Adenylated molybdopterin. ATP + Molybdopterin <=> Diphosphate + Adenylated molybdopterin (R09726, EC 2.7.7.75). Catalysed by molybdopterin adenylyltransferase: E3U25_21855.
5) Adenylated molybdopterin => Molybdoenzyme molybdenum cofactor. Adenylated molybdopterin + Molybdate <=> Molybdoenzyme molybdenum cofactor + AMP + H2O (R09735, EC 2.10.1.1). Catalysed by molybdopterin molybdotransferase: E3U25_23360.

[Tetrahydrofolate biosynthesis, GTP => THF (module M00126, partly present)]
1) GTP => Formamidopyrimidine nucleoside triphosphate. Reaction R00428 (E3U25_04185), as in step 1 of module M00988.
2) Formamidopyrimidine nucleoside triphosphate => 2,5-Diaminopyrimidine nucleoside triphosphate. Reaction R05046 (E3U25_04185), as in step 2 of module M00988.
3) 2,5-Diaminopyrimidine nucleoside triphosphate => 2,5-Diamino-6-(5'-triphosphoryl-3',4'-trihydroxy-2'-oxopentyl)-amino-4-oxopyrimidine. Reaction R05048 (E3U25_04185), as in step 3 of module M00988.
4) 2,5-Diamino-6-(5'-triphosphoryl-3',4'-trihydroxy-2'-oxopentyl)-amino-4-oxopyrimidine => 7,8-Dihydroneopterin 3'-triphosphate. Reaction R04639 (E3U25_04185), as in step 4 of module M00988.
5) 7,8-Dihydroneopterin 3'-triphosphate => Dihydroneopterin phosphate. Reaction R04638. No gene is listed for this step.
6) Dihydroneopterin phosphate => 7,8-Dihydroneopterin. Reaction R04621. No gene is listed for this step.
7) 7,8-Dihydroneopterin => 6-(Hydroxymethyl)-7,8-dihydropterin. 7,8-Dihydroneopterin <=> Glycolaldehyde + 6-(Hydroxymethyl)-7,8-dihydropterin (R03504, EC 4.1.2.25). Catalysed by 7,8-dihydroneopterin aldolase/epimerase/oxygenase: E3U25_22085.
8) 6-(Hydroxymethyl)-7,8-dihydropterin => 6-Hydroxymethyl-7,8-dihydropterin diphosphate. ATP + 6-(Hydroxymethyl)-7,8-dihydropterin <=> AMP + 6-Hydroxymethyl-7,8-dihydropterin diphosphate (R03503, EC 2.7.6.3). Catalysed by 2-amino-4-hydroxy-6-hydroxymethyldihydropteridine diphosphokinase: folK (E3U25_14080).
9) From the product of step 7: 6-(Hydroxymethyl)-7,8-dihydropterin => Dihydropteroate. 6-(Hydroxymethyl)-7,8-dihydropterin + 4-Aminobenzoate <=> Dihydropteroate + H2O (R03066, EC 2.5.1.15). Catalysed by dihydropteroate synthase: folP (E3U25_22090).
10) From the product of step 8: 6-Hydroxymethyl-7,8-dihydropterin diphosphate => Dihydropteroate. 6-Hydroxymethyl-7,8-dihydropterin diphosphate + 4-Aminobenzoate <=> Diphosphate + Dihydropteroate (R03067, EC 2.5.1.15). Catalysed by dihydropteroate synthase: folP.
11) Dihydropteroate => Dihydrofolate. ATP + Dihydropteroate + L-Glutamate <=> ADP + Orthophosphate + Dihydrofolate (R02237, EC 6.3.2.12, 6.3.2.17). Catalysed by dihydrofolate synthase / folylpolyglutamate synthase: E3U25_23800.
12) Dihydrofolate <=> Tetrahydrofolate. Reaction R00936 or R00939. No gene is listed for this step.

[Further reactions]
  GTP => 2,5-Diamino-6-(5-phospho-D-ribosylamino)pyrimidin-4(3H)-one. GTP + 4 H2O <=> Formate + 2,5-Diamino-6-(5-phospho-D-ribosylamino)pyrimidin-4(3H)-one + 2 Orthophosphate (R00425, EC 3.5.4.25). Catalysed by GTP cyclohydrolase II: ribA (E3U25_18000); 3,4-dihydroxy 2-butanone 4-phosphate synthase / GTP cyclohydrolase II: ribB (E3U25_14615).
  7,8-Dihydroneopterin 3'-triphosphate => 6-Pyruvoyltetrahydropterin. 7,8-Dihydroneopterin 3'-triphosphate <=> 6-Pyruvoyltetrahydropterin + Triphosphate (R04286, EC 4.2.3.12). Catalysed by 6-pyruvoyltetrahydropterin/6-carboxytetrahydropterin synthase: E3U25_07500.
  7,8-Dihydroneopterin => 7,8-Dihydroxanthopterin. 7,8-Dihydroneopterin + Oxygen <=> 7,8-Dihydroxanthopterin + Formate + Glycolaldehyde (R11037, EC 1.13.11.81). Catalysed by 7,8-dihydroneopterin aldolase/epimerase/oxygenase: E3U25_22085.
  7,8-Dihydroneopterin <=> 7,8-Dihydromonapterin (R11073, EC 5.1.99.8). Catalysed by 7,8-dihydroneopterin aldolase/epimerase/oxygenase: E3U25_22085.
  Tetrahydrofolate <=> THF-L-glutamate. ATP + Tetrahydrofolate + L-Glutamate <=> ADP + Orthophosphate + THF-L-glutamate (R00942, EC 6.3.2.17). Catalysed by dihydrofolate synthase / folylpolyglutamate synthase: E3U25_23800.
  4a-Hydroxytetrahydrobiopterin => Dihydrobiopterin. 4a-Hydroxytetrahydrobiopterin <=> Dihydrobiopterin + H2O (R04734, EC 4.2.1.96). Catalysed by 4a-hydroxytetrahydrobiopterin dehydratase: E3U25_23815.
  Molybdoenzyme molybdenum cofactor => Guanylyl molybdenum cofactor. Molybdoenzyme molybdenum cofactor + GTP <=> Guanylyl molybdenum cofactor + Diphosphate (R11581, EC 2.7.7.77). Catalysed by molybdenum cofactor guanylyltransferase: mobA (E3U25_19850).
  Chorismate => 4-Amino-4-deoxychorismate. Chorismate + L-Glutamine <=> 4-Amino-4-deoxychorismate + L-Glutamate (R01716, EC 2.6.1.85). Catalysed by para-aminobenzoate synthetase component I: E3U25_08335.
  4-Amino-4-deoxychorismate => 4-Aminobenzoate. 4-Amino-4-deoxychorismate <=> 4-Aminobenzoate + Pyruvate (R05553, EC 4.1.3.38). Catalysed by 4-amino-4-deoxychorismate lyase: E3U25_08330.
  THF-polyglutamate <=> THF-polyglutamate. ATP + THF-polyglutamate(n) + L-Glutamate <=> ADP + Orthophosphate + THF-polyglutamate(n+1) (R04241, EC 6.3.2.17). Catalysed by dihydrofolate synthase / folylpolyglutamate synthase: E3U25_23800.

[Modules complete in this genome]
  Molybdenum cofactor biosynthesis, GTP => molybdenum cofactor (M00880)
  PreQ1 biosynthesis, GTP => 7-Aminomethyl-7-deazaguanine (M00988)
